RANBP9: predicted functional interactions
Reactome functional interaction network. Organism: Homo sapiens.

RANBP9 has a predicted functional interaction (classifier score) with APP (0.91), TNIK (0.91).